One subsystem of EMBL GEMs Myxococcus stipitatus DSM 14675, a genome-scale metabolic model of Myxococcus stipitatus DSM 14675: 17 reactions and 23 genes.
The model file names no subsystems; reactions are grouped by the subsystem or pathway that their identifiers have in BiGG, VMH, KEGG or MetaCyc, so a group may be only a fragment of its pathway.

- ATP [cytosol] + H2O [cytosol] + Calcium [extracellular space] → ADP [cytosol] + Calcium [cytosol] + H+ [cytosol] + Phosphate [cytosol]. Calcium transport via ABC system (EC 3.6.3.8), encoded by WP_015346608.1.
- Ubiquinone-8 [cytosol] + D-Glucose [periplasm] + H2O [periplasm] → Ubiquinol-8 [cytosol] + D-Gluconate [periplasm] + H+ [periplasm]. Glucose dehydrogenase (ubiquinone-8 as acceptor) (periplasm), encoded by WP_015346823.1 or WP_015350843.1 or WP_084668345.1.
- L-Lactate + Ubiquinone-8 → Pyruvate + Ubiquinol-8 in the cytosol. L-Lactate dehydrogenase (ubiquinone) (EC 1.1.2.3), encoded by WP_015348264.1.
- L-Lactate + Menaquinone 8 → Menaquinol 8 + Pyruvate in the cytosol. L-Lactate dehydrogenase (menaquinone) (EC 1.1.2.3), encoded by WP_015348264.1.
- H+ + Menaquinone 8 + NADH → Menaquinol 8 + NAD+ in the cytosol. NADH dehydrogenase (menaquinone-8 & 0 protons), encoded by WP_044279266.1.
- H+ + NADH + Ubiquinone-8 → NAD+ + Ubiquinol-8 in the cytosol. NADH dehydrogenase (ubiquinone-8 ), encoded by WP_015345797.1 or WP_044279266.1.
- H+ + NADPH + Ubiquinone-8 → NADP+ + Ubiquinol-8 in the cytosol. NADPH Quinone Reductase (Ubiquinone-8), encoded by WP_015351255.1 or WP_015353520.1 or WP_044900979.1.
- H+ + Menaquinone 8 + NADPH → Menaquinol 8 + NADP+ in the cytosol. NADPH Quinone Reductase (Menaquinone-8), encoded by WP_015351255.1.
- NAD+ + NADPH → NADH + NADP+ in the cytosol. NAD transhydrogenase (EC 1.6.1.3), encoded by WP_015348379.1 or (WP_015348756.1 and WP_015348758.1).
- H+ + NADPH + Ubiquinone → NADP+ + Ubiquinol in the cytosol. QRr, encoded by WP_015349855.1.
- FADH2 + Ubiquinone-8 → FAD + Ubiquinol-8 in the cytosol. Succinate dehyrdogenase, encoded by WP_015346726.1 and WP_015349987.1 and WP_015349988.1.
- NADH [cytosol] + NADP+ [cytosol] + 2 H+ [extracellular space] → 2 H+ [cytosol] + NAD+ [cytosol] + NADPH [cytosol]. NAD(P) transhydrogenase (EC 1.6.1.1), encoded by WP_015348756.1 and WP_015348758.1.
- NADH [cytosol] + NADP+ [cytosol] + 2 H+ [periplasm] → 2 H+ [cytosol] + NAD+ [cytosol] + NADPH [cytosol]. NAD(P) transhydrogenase (periplasm) (EC 1.6.1.1), encoded by WP_015348756.1 and WP_015348758.1.
- H+ + NADPH + Oxidized thioredoxin → NADP+ + Reduced thioredoxin in the cytosol. Thioredoxin reductase (NADPH) (EC 1.8.1.9), encoded by WP_015347829.1 or WP_015352579.1 or WP_015352814.1 or WP_015353303.1 or (WP_015347708.1 and WP_015347829.1) or (WP_015347829.1 and WP_015348208.1) or (WP_015347829.1 and WP_015353303.1).
- 2-Demethylmenaquinol 8 [cytosol] + Dimethyl sulfoxide [extracellular space] → 2-Demethylmenaquinone 8 [cytosol] + Dimethyl sulfide [extracellular space] + H2O [extracellular space]. Dimethyl sulfoxide reductase (Demethylmenaquinol 8), no gene assigned.
- 2-Demethylmenaquinone 8 + H+ + NADH → 2-Demethylmenaquinol 8 + NAD+ in the cytosol. NADH dehydrogenase (demethylmenaquinone-8 & 0 protons), encoded by WP_044279266.1.
- 2-Demethylmenaquinone 8 + H+ + NADPH → 2-Demethylmenaquinol 8 + NADP+ in the cytosol. NADPH Quinone Reductase (2-Demethylmenaquinone-8), encoded by WP_015351255.1.

Subsystem: Oxidative Phosphorylation